Propanoate degradation in Chitinilyticum piscinae

Class: Organic acid metabolism. Proteins placed by automatic annotation (unreviewed entries).

Member: aconitate hydratase (EC 4.2.1.3); 2-methylisocitrate dehydratase (EC 4.2.1.99). Genes: acnB (INR99_09970, A0A8J7FRQ6)
  citrate = D-threo-isocitrate [RHEA:10336]
  (2S,3R)-3-hydroxybutane-1,2,3-tricarboxylate = 2-methyl-cis-aconitate + H2O [RHEA:17941]
